Glutathione biosynthesis in Dickeya chrysanthemi Ech1591

Class: Sulfur metabolism. Proteins placed by automatic annotation (unreviewed entries).

Sub-pathway: glutathione from L-cysteine and L-glutamate
Step 1 of 2: glutamate--cysteine ligase (EC 6.3.2.2). Genes: gshA (Dd1591_0987, C6CMT6)
  L-cysteine + L-glutamate + ATP = gamma-L-glutamyl-L-cysteine + ADP + phosphate + H(+) [RHEA:13285]
Step 2 of 2: glutathione synthase (EC 6.3.2.3). Genes: gshB (Dd1591_0502, C6CJ05)
  gamma-L-glutamyl-L-cysteine + glycine + ATP = glutathione + ADP + phosphate + H(+) [RHEA:13557]
